AGORA2 Butyricimonas synergistica DSM 23225: Glycine, serine, alanine, and threonine metabolism
Organism: Butyricimonas synergistica DSM 23225
12 reactions and 19 genes.

1. aspartate-semialdehyde dehydrogenase (ASAD), EC 1.2.1.11
   L-Aspartate 4-semialdehyde + NADP+ + phosphate <=> 4-Phospho-L-aspartate + H+ + NADPH  (cytosol)
   Genes: 1121129.3.3438_2.peg

2. aspartate kinase, irreversible (ASPKi)
   L-aspartate + ATP => 4-Phospho-L-aspartate + ADP  (cytosol)
   Genes: 1121129.3.2377.peg or 1121129.3.2438.peg

3. Glycine Hydroxymethyltransferase, Reversible (GHMT2r), EC 2.1.2.1
   L-serine + 5,6,7,8-Tetrahydrofolate <=> Glycine + H2O + 5,10-Methylenetetrahydrofolate  (cytosol)
   Genes: 1121129.3.355.peg

4. glycine-cleavage complex (GCCa), EC 1.4.4.2
   Glycine + H+ + Lipoylprotein => S-Aminomethyldihydrolipoylprotein + CO2  (cytosol)
   Genes: g.29568.CDS.1548

5. glycine cleavage complex (GCCb), EC 2.1.2.10
   S-Aminomethyldihydrolipoylprotein + 5,6,7,8-Tetrahydrofolate => Dihydrolipolprotein + 5,10-Methylenetetrahydrofolate + Ammonium  (cytosol)
   Genes: (g.29568.CDS.1888 and g.29568.CDS.3766) or g.29568.CDS.1761

6. glycine-cleavage complex (GCCc), EC 1.8.1.4
   Dihydrolipolprotein + NAD+ => H+ + Lipoylprotein + NADH  (cytosol)
   Genes: g.29568.CDS.2649 or (g.29568.CDS.1888 and g.29568.CDS.1548) or (unknown gene and g.29568.CDS.1888 and unknown gene)

7. glycine C-acetyltransferase (GLYAT), EC 2.3.1.29
   Acetyl-CoA + Glycine <=> L-2-amino-3-oxobutanoic acid + CoA  (cytosol)
   Genes: 1121129.3.1582_4.peg or 1121129.3.2711_4.peg

8. Threonine Aldolase (THRAr), EC 4.1.2.5
   L-threonine <=> Acetaldehyde + Glycine  (cytosol)
   Genes: 1121129.3.62.peg

9. 3-Phospho-D-glycerateNAD+ 2-oxidoreductase (PGCDr), EC 1.1.1.95
   3-Phospho-D-glycerate + NAD+ <=> 3-phosphonatooxypyruvate(3-) + H+ + NADH  (cytosol)
   Genes: 1121129.3.1674.peg or 1121129.3.3260.peg or 1121129.3.3902.peg

10. Phosphoserine Transaminase (PSERT), EC 2.6.1.52
   3-phosphonatooxypyruvate(3-) + L-glutamate => 2-Oxoglutarate + O-Phospho-L-serine  (cytosol)
   Genes: 1121129.3.1056_5.peg or 1121129.3.3901_2.peg

11. Threonine Synthase (THRS), EC 4.2.3.1
   H2O + O-phosphonato-L-homoserine(2-) => phosphate + L-threonine  (cytosol)
   Genes: 1121129.3.271.peg

12. L-threonine dehydrogenase (THRD), EC 1.1.1.103
   NAD+ + L-threonine => L-2-amino-3-oxobutanoic acid + H+ + NADH  (cytosol)
   Genes: 1121129.3.2396.peg

Genes: 1121129.3.3438_2.peg, 1121129.3.2377.peg, 1121129.3.2438.peg, g.29568.CDS.1548, g.29568.CDS.1888, g.29568.CDS.3766, g.29568.CDS.1761, g.29568.CDS.2649, 1121129.3.355.peg, 1121129.3.1582_4.peg, 1121129.3.2711_4.peg, 1121129.3.1674.peg, 1121129.3.3260.peg, 1121129.3.3902.peg, 1121129.3.1056_5.peg, 1121129.3.3901_2.peg, 1121129.3.62.peg, 1121129.3.2396.peg, 1121129.3.271.peg